DTDP-L-rhamnose biosynthesis in Rhodocytophaga rosea

Class: Carbohydrate biosynthesis. Proteins placed by automatic annotation (unreviewed entries).

Member: dTDP-4-dehydrorhamnose 3,5-epimerase (EC 5.1.3.13). Genes: rfbC (GXP67_16330, A0A6C0GJD7), rfbC (GXP67_25705, A0A6C0GPF7)
  dTDP-4-dehydro-6-deoxy-alpha-D-glucose = dTDP-4-dehydro-beta-L-rhamnose [RHEA:16969]
Member: dTDP-4-dehydrorhamnose reductase (EC 1.1.1.133). Genes: GXP67_09590 (A0A6C0GFR6), GXP67_09195 (A0A6C0GGL5)
  dTDP-beta-L-rhamnose + NADP(+) = dTDP-4-dehydro-beta-L-rhamnose + NADPH + H(+) [RHEA:21796]
